Organism: Malus domestica
Source: MapMan bin assignment (PLAZA 5.0)

Genes assigned to this bin (32):
MD17G1000700 MD16G1287800 MD06G1185500 MD10G1122400 MD11G1147000 MD02G1233200 MD01G1101300 MD06G1022100 MD04G1090400 MD14G1156200 MD14G1191700 MD07G1080400 MD06G1141000 MD01G1101200 MD11G1146900 MD02G1130000 MD03G1126600 MD01G1101400 MD11G1147200 MD11G1060600 MD09G1009800 MD02G1017900 MD00G1182200 MD02G1017800 MD01G1101000
MD07G1168000 MD17G1217900 MD03G1058400 MD07G1167900 MD05G1119300 MD06G1185400 MD06G1185600

MapMan bin: Solute transport > carrier-mediated transport > MFS superfamily > anion transporter (Fabaceae-N70)
Identifier: 24.2.2.16
Parent bin: Solute transport > carrier-mediated transport > MFS superfamily
